Organism: Lonicera japonica
Source: MapMan bin assignment (PLAZA 5.0)

Factor (2):
Lj8C53G7, Lj9A655T39

Factor (1):
Lj7C413G9

Factor (2):
Lj1C69T5, Lj8A109T81

MapMan bin: Chromatin organisation > nucleosome remodeling > other chromatin remodeling activities > SSO1653-like group
Identifier: 12.4.8.2
Parent bin: Chromatin organisation > nucleosome remodeling > other chromatin remodeling activities
Child terms with annotated genes: Chromatin organisation > nucleosome remodeling > other chromatin remodeling activities > SSO1653-like group > chromatin remodeling factor (SHPRH) (2); Chromatin organisation > nucleosome remodeling > other chromatin remodeling activities > SSO1653-like group > chromatin remodeling factor (Mot1) (1); Chromatin organisation > nucleosome remodeling > other chromatin remodeling activities > SSO1653-like group > chromatin remodeling factor (ERCC6) (2)
